Lj3g3v2385360 targets (part 1 of 2)
Lotus japonicus, PlantRegMap

Method: promoter scan with the factor's binding motif, no further support

Genes with the motif in their promoter (2188):
Lj0g3v0104769, Lj4g3v1632020, Lj3g3v2989270, Lj3g3v1507250, Lj4g3v3113010, Lj1g3v0174730, Lj1g3v4551220, Lj1g3v2264950, Lj0g3v0018359, Lj3g3v1038670, Lj0g3v0285439, Lj2g3v1436860, Lj0g3v0164289, Lj0g3v0288119, Lj1g3v3116570, Lj0g3v0147489, Lj0g3v0126579, Lj1g3v3244530, Lj5g3v1261910, Lj0g3v0020469, Lj1g3v4957710, Lj0g3v0063479, Lj4g3v2513900, Lj1g3v5060400, Lj0g3v0080339,
Lj4g3v2604370, Lj6g3v1931430, Lj0g3v0099789, Lj1g3v4551280, Lj0g3v0094129, Lj0g3v0056819, Lj1g3v1147590, Lj4g3v1721950, Lj3g3v0424150, Lj0g3v0142439, Lj3g3v2848740, Lj6g3v0920300, Lj1g3v0213230, Lj2g3v1469810, Lj0g3v0126319, Lj4g3v0998930, Lj1g3v4590810, Lj0g3v0219469, Lj0g3v0152449, Lj0g3v0272399, Lj5g3v1548840, Lj0g3v0015789, Lj4g3v0654840, Lj1g3v3317290, Lj0g3v0023679,
Lj5g3v1135090, Lj0g3v0256779, Lj2g3v0632480, Lj1g3v0476730, Lj0g3v0198599, Lj0g3v0007399, Lj0g3v0232089, Lj3g3v2315510, Lj0g3v0130989, Lj0g3v0055129, Lj5g3v0265850, Lj0g3v0039039, Lj2g3v2365880, Lj0g3v0133159, Lj0g3v0197489, Lj6g3v2245620, Lj6g3v1008040, Lj0g3v0241079, Lj3g3v3261460, Lj0g3v0224229, Lj0g3v0085079, Lj0g3v0032979, Lj2g3v1378760, Lj2g3v1816230, Lj6g3v0028770,
Lj0g3v0056009, Lj5g3v2220290, Lj5g3v1341920, Lj2g3v3163980, Lj2g3v1467760, Lj1g3v4579040, Lj5g3v0706430, Lj6g3v1706120, Lj0g3v0111229, Lj2g3v0227140, Lj0g3v0157339, Lj0g3v0150239, Lj0g3v0010099, Lj3g3v2809620, Lj1g3v0411450, Lj0g3v0200129, Lj3g3v1631730, Lj0g3v0102319, Lj0g3v0096329, Lj1g3v3704960, Lj0g3v0044629, Lj3g3v2925240, Lj5g3v1530040, Lj1g3v4955320, Lj1g3v2580850,
Lj6g3v1177250, Lj0g3v0245529, Lj1g3v3385880, Lj0g3v0055199, Lj1g3v3329860, Lj0g3v0227089, Lj0g3v0003129, Lj0g3v0034059, Lj0g3v0023719, Lj6g3v0437290, Lj0g3v0176399, Lj5g3v1145190, Lj3g3v0754950, Lj0g3v0042959, Lj2g3v1378810, Lj1g3v2373590, Lj3g3v3188370, Lj3g3v0429130, Lj2g3v1022790, Lj2g3v1468020, Lj0g3v0266919, Lj0g3v0253979, Lj1g3v3779370, Lj6g3v2275090, Lj4g3v2263910,
Lj2g3v1366120, Lj4g3v3061530, Lj0g3v0260559, Lj2g3v1659470, Lj0g3v0144239, Lj1g3v5061350, Lj3g3v2118220, Lj5g3v0712310, Lj0g3v0234589, Lj0g3v0237279, Lj0g3v0162159, Lj0g3v0211339, Lj1g3v3063870, Lj5g3v1135080, Lj6g3v0920600, Lj3g3v2735030, Lj0g3v0060019, Lj0g3v0110919, Lj2g3v0824780, Lj2g3v1014230, Lj5g3v1176750, Lj0g3v0104209, Lj2g3v2376960, Lj1g3v3385890, Lj0g3v0034719,
Lj3g3v2995950, Lj3g3v2320570, Lj0g3v0262499, Lj0g3v0038199, Lj1g3v4382260, Lj4g3v0484310, Lj2g3v1522960, Lj2g3v1079600, Lj1g3v5062690, Lj3g3v2720250, Lj0g3v0242599, Lj1g3v4080580, Lj0g3v0274159, Lj6g3v0326220, Lj2g3v1734650, Lj6g3v2006290, Lj1g3v4289080, Lj0g3v0038109, Lj4g3v1720870, Lj0g3v0082079, Lj0g3v0252139, Lj5g3v0265840, Lj0g3v0194459, Lj1g3v2373600, Lj5g3v1535570,
Lj3g3v2995840, Lj0g3v0176349, Lj1g3v0317950, Lj5g3v1793530, Lj1g3v4955310, Lj0g3v0024319, Lj4g3v1388410, Lj3g3v0428710, Lj1g3v4435530, Lj4g3v0668190, Lj6g3v1301880, Lj1g3v0785920, Lj5g3v0380060, Lj1g3v2897310, Lj0g3v0049579, Lj5g3v0308880, Lj1g3v2372290, Lj0g3v0238449, Lj4g3v1107980, Lj1g3v0395840, Lj0g3v0237469, Lj2g3v2000290, Lj0g3v0074889, Lj5g3v0069830, Lj1g3v1183590,
Lj1g3v1732290, Lj3g3v2515320, Lj1g3v4921040, Lj0g3v0032499, Lj5g3v0614860, Lj1g3v1316990, Lj0g3v0033789, Lj0g3v0251859, Lj5g3v2045500, Lj1g3v0317970, Lj2g3v0694650, Lj1g3v3385870, Lj4g3v2215150, Lj1g3v4127450, Lj0g3v0266749, Lj1g3v3642110, Lj0g3v0286569, Lj6g3v1450720, Lj4g3v2269780, Lj5g3v1700490, Lj1g3v2996640, Lj1g3v0244500, Lj1g3v2358990, Lj0g3v0082509, Lj3g3v2286550,
Lj4g3v2336880, Lj4g3v0877640, Lj4g3v2293380, Lj1g3v3343890, Lj3g3v0824900, Lj2g3v1647790, Lj1g3v1385170, Lj4g3v1440800, Lj5g3v1497970, Lj0g3v0008259, Lj4g3v0972350, Lj3g3v3639470, Lj0g3v0192969, Lj3g3v0461570, Lj0g3v0041159, Lj4g3v0998960, Lj4g3v1073550, Lj0g3v0003399, Lj4g3v1896180, Lj2g3v1196630, Lj3g3v1789090, Lj3g3v1011110, Lj3g3v0824610, Lj3g3v2515270, Lj0g3v0230509,
Lj3g3v1631750, Lj0g3v0193139, Lj4g3v3093970, Lj3g3v0429250, Lj3g3v0948900, Lj2g3v3018600, Lj5g3v1598520, Lj4g3v0484320, Lj0g3v0193569, Lj5g3v0529080, Lj4g3v2826850, Lj5g3v0511090, Lj0g3v0189429, Lj5g3v0641490, Lj2g3v0581810, Lj0g3v0254089, Lj6g3v0920330, Lj3g3v2579320, Lj4g3v2225710, Lj0g3v0111709, Lj0g3v0099799, Lj5g3v2288920, Lj4g3v2176090, Lj3g3v0718260, Lj3g3v2386570,
Lj5g3v2298060, Lj6g3v0927840, Lj0g3v0014419, Lj0g3v0231059, Lj3g3v3486830, Lj0g3v0286069, Lj5g3v0712270, Lj0g3v0038559, Lj2g3v2878400, Lj4g3v0331600, Lj5g3v1871840, Lj3g3v1865970, Lj4g3v3127450, Lj2g3v2017420, Lj3g3v0966070, Lj2g3v0808910, Lj3g3v2613490, Lj3g3v0681700, Lj2g3v1467790, Lj0g3v0074899, Lj0g3v0274439, Lj0g3v0254119, Lj1g3v3834300, Lj1g3v1899580, Lj0g3v0172659,
Lj0g3v0020279, Lj0g3v0071879, Lj4g3v0473890, Lj5g3v2166110, Lj0g3v0040579, Lj4g3v2580390, Lj4g3v2093870, Lj0g3v0070869, Lj6g3v2105740, Lj4g3v0668450, Lj5g3v2166260, Lj1g3v0268960, Lj1g3v1648840, Lj0g3v0125479, Lj1g3v4714110, Lj0g3v0036219, Lj1g3v0013410, Lj1g3v3328930, Lj0g3v0264459, Lj0g3v0194739, Lj1g3v2450170, Lj2g3v0636280, Lj1g3v2922890, Lj4g3v1107420, Lj6g3v1078210,
Lj0g3v0085349, Lj4g3v1876860, Lj0g3v0139119, Lj6g3v1065870, Lj0g3v0156959, Lj1g3v4862970, Lj3g3v0948860, Lj0g3v0082059, Lj0g3v0270629, Lj1g3v0318060, Lj1g3v3847290, Lj2g3v0319160, Lj4g3v0446750, Lj6g3v1931770, Lj1g3v2512620, Lj5g3v2133760, Lj4g3v0336100, Lj1g3v3041520, Lj4g3v3014510, Lj5g3v0747250, Lj0g3v0192119, Lj0g3v0049419, Lj0g3v0013299, Lj2g3v1985220, Lj3g3v2662000,
Lj1g3v4328830, Lj3g3v0966160, Lj1g3v4226720, Lj0g3v0257619, Lj6g3v1629990, Lj4g3v3099430, Lj3g3v1788960, Lj2g3v1436870, Lj4g3v2376180, Lj4g3v1073560, Lj1g3v4515680, Lj1g3v2535020, Lj5g3v0627030, Lj0g3v0086159, Lj0g3v0269679, Lj0g3v0219989, Lj5g3v0539640, Lj0g3v0062589, Lj2g3v1468450, Lj6g3v0740020, Lj0g3v0089619, Lj1g3v4955520, Lj2g3v2661800, Lj0g3v0121769, Lj5g3v1599640,
Lj1g3v3268860, Lj1g3v1767780, Lj4g3v0462590, Lj5g3v0290630, Lj4g3v1334830, Lj1g3v1091330, Lj1g3v5062490, Lj1g3v2315260, Lj0g3v0252239, Lj0g3v0245309, Lj4g3v0120400, Lj2g3v0252260, Lj0g3v0131029, Lj1g3v1049420, Lj4g3v0805600, Lj2g3v3318910, Lj0g3v0017589, Lj2g3v1438410, Lj0g3v0102039, Lj5g3v0539980, Lj2g3v0636030, Lj0g3v0039699, Lj0g3v0175499, Lj0g3v0255849, Lj1g3v3053810,
Lj0g3v0207009, Lj2g3v1326360, Lj1g3v3328940, Lj1g3v1817690, Lj6g3v1915820, Lj4g3v2916480, Lj0g3v0253999, Lj2g3v0932720, Lj4g3v0793450, Lj1g3v0807620, Lj0g3v0195719, Lj0g3v0032329, Lj4g3v0485590, Lj2g3v0777210, Lj5g3v1264000, Lj1g3v2313040, Lj5g3v0466030, Lj0g3v0090429, Lj5g3v1759370, Lj0g3v0032489, Lj1g3v4806320, Lj5g3v1014990, Lj0g3v0173749, Lj0g3v0167339, Lj2g3v0661640,
Lj0g3v0283109, Lj1g3v4916380, Lj0g3v0004339, Lj0g3v0048169, Lj0g3v0256799, Lj2g3v0754310, Lj6g3v2275110, Lj0g3v0166149, Lj6g3v0437200, Lj4g3v0279760, Lj3g3v0424010, Lj4g3v1880400, Lj0g3v0262819, Lj1g3v3438960, Lj0g3v0241299, Lj1g3v4289000, Lj4g3v0485070, Lj0g3v0076689, Lj4g3v0412870, Lj3g3v0427280, Lj0g3v0256479, Lj0g3v0105569, Lj3g3v2027330, Lj2g3v0766450, Lj0g3v0273299,
Lj5g3v0975630, Lj6g3v1008030, Lj4g3v0877670, Lj1g3v4081770, Lj0g3v0218169, Lj3g3v2668590, Lj3g3v1855830, Lj2g3v0561140, Lj5g3v1003370, Lj0g3v0229319, Lj1g3v1078890, Lj0g3v0258829, Lj1g3v3944800, Lj3g3v1896330, Lj1g3v4803210, Lj0g3v0181559, Lj3g3v3558200, Lj5g3v1670370, Lj1g3v0116680, Lj1g3v1786180, Lj5g3v1999220, Lj1g3v3385860, Lj3g3v2515260, Lj0g3v0154629, Lj3g3v2735110,
Lj3g3v2340980, Lj3g3v0744710, Lj0g3v0145179, Lj6g3v1201210, Lj2g3v1378780, Lj0g3v0229889, Lj5g3v0769330, Lj3g3v1038710, Lj4g3v1524870, Lj1g3v4916370, Lj5g3v1118370, Lj1g3v3063850, Lj0g3v0077619, Lj1g3v0318740, Lj0g3v0189049, Lj1g3v0828070, Lj4g3v1096010, Lj0g3v0229269, Lj1g3v1182050, Lj2g3v1985230, Lj3g3v2576080.3, Lj4g3v1748290, Lj0g3v0284359, Lj1g3v3717020, Lj2g3v3339170,
Lj3g3v0824590, Lj3g3v1403980, Lj0g3v0022009, Lj1g3v0604870, Lj0g3v0271799, Lj4g3v1107640, Lj6g3v1692400, Lj2g3v0044810, Lj0g3v0272059, Lj4g3v0793310, Lj5g3v1073680, Lj1g3v2227470, Lj4g3v0409530, Lj6g3v1641150, Lj0g3v0039129, Lj0g3v0234259, Lj3g3v0428410, Lj1g3v4450470, Lj3g3v2442090, Lj1g3v3407700, Lj5g3v2029680, Lj1g3v4012920, Lj1g3v0589900, Lj3g3v0893750, Lj3g3v1528070,
Lj0g3v0210309, Lj0g3v0267259, Lj0g3v0111259, Lj1g3v0173680, Lj0g3v0176529, Lj0g3v0135909, Lj3g3v0642510.3, Lj5g3v0186730, Lj5g3v1972330, Lj0g3v0255449, Lj4g3v0109470, Lj0g3v0176749, Lj0g3v0248899, Lj3g3v0461090, Lj5g3v1774610, Lj1g3v3716240, Lj5g3v1015320, Lj0g3v0188499, Lj1g3v0705240, Lj3g3v3189690, Lj0g3v0063469, Lj2g3v1131680, Lj1g3v4139530, Lj4g3v2172570, Lj0g3v0103769,
Lj0g3v0010679, Lj0g3v0073669, Lj4g3v0472880, Lj0g3v0129469, Lj5g3v1664170, Lj1g3v1287010, Lj4g3v1334730, Lj1g3v4405450, Lj0g3v0041219, Lj3g3v3475610, Lj0g3v0054629, Lj4g3v1399610, Lj4g3v1388230, Lj4g3v3113990, Lj0g3v0002609, Lj5g3v1872910, Lj0g3v0204039, Lj0g3v0049229, Lj4g3v0758080, Lj2g3v2688010, Lj0g3v0099059, Lj1g3v0268940, Lj4g3v2253480, Ljmitog3v0000480, Lj6g3v2172010,
Lj0g3v0271469, Lj1g3v4289010, Lj1g3v2358970, Lj2g3v0744280, Lj0g3v0016149, Lj2g3v1670970, Lj0g3v0125679, Lj0g3v0074909, Lj5g3v2063150, Lj0g3v0017629, Lj2g3v2002930, Lj0g3v0082069, Lj4g3v2977950, Lj0g3v0085979, Lj2g3v2183140, Lj6g3v2017370, Lj1g3v4575230, Lj1g3v3977170, Lj1g3v4807410, Lj3g3v1527590, Lj0g3v0033649, Lj4g3v1073580, Lj0g3v0202729, Lj1g3v5021090, Lj1g3v2557420,
Lj0g3v0126789, Lj2g3v2339470, Lj0g3v0223179, Lj0g3v0240569, Lj2g3v0227180, Lj0g3v0198169, Lj3g3v2739670, Lj3g3v0040860, Lj1g3v3329630, Lj0g3v0192839, Lj6g3v1354400, Lj0g3v0022439, Lj1g3v0465670, Lj1g3v4763610, Lj3g3v0966320, Lj0g3v0216779, Lj0g3v0140749, Lj3g3v0614760, Lj5g3v2166100, Lj5g3v2166120, Lj0g3v0188299, Lj4g3v1140630, Lj1g3v3975040, Lj1g3v5061360, Lj0g3v0035959,
Lj1g3v2416600, Lj6g3v0920870, Lj1g3v4931780, Lj3g3v2888360, Lj5g3v0528870, Lj3g3v2576540, Lj1g3v1916030, Lj2g3v1670880, Lj3g3v2576880, Lj0g3v0219529, Lj0g3v0046089, Lj4g3v0147770, Lj6g3v1918180, Lj3g3v1631930, Lj0g3v0265589, Lj4g3v1537250, Lj3g3v2905120, Lj2g3v1195260, Lj5g3v0080910, Lj0g3v0082399, Lj0g3v0036479, Lj0g3v0288359, Lj0g3v0241069, Lj1g3v2063050, Lj2g3v1295260,
Lj0g3v0093769, Lj0g3v0143199, Lj5g3v2044990, Lj6g3v0927350, Lj4g3v1388400, Lj2g3v0523230, Lj1g3v2023020, Lj1g3v0414850, Lj4g3v0462460, Lj5g3v0403750, Lj0g3v0252439, Lj6g3v1883480, Lj3g3v1591670, Lj4g3v0496640, Lj0g3v0125309, Lj2g3v1252810, Lj4g3v2046200, Lj5g3v0085180, Lj0g3v0144659, Lj5g3v0900650, Lj4g3v0805580, Lj1g3v0873000, Lj0g3v0115789, Lj0g3v0160609, Lj6g3v0463410,
Lj0g3v0014159, Lj3g3v0323240, Lj0g3v0123389, Lj0g3v0033769, Lj1g3v1181880, Lj2g3v2878250, Lj0g3v0037749, Lj0g3v0263449, Lj0g3v0099979, Lj2g3v2002790, Lj4g3v2827910, Lj3g3v0894890, Lj4g3v1881980, Lj1g3v0604890, Lj2g3v2125590, Lj1g3v3904250, Lj0g3v0065099, Lj5g3v0575460, Lj5g3v2013590, Lj0g3v0271379, Lj1g3v0095270, Lj2g3v0039160, Lj0g3v0252789, Lj0g3v0086449, Lj0g3v0049609,
Lj1g3v4790920, Lj1g3v2611420, Lj1g3v2994490, Lj6g3v2218340, Lj0g3v0246889, Lj0g3v0210359, Lj2g3v2017400, Lj2g3v2937470, Lj3g3v1665810, Lj4g3v1389430, Lj6g3v0497320, Lj6g3v2006050, Lj4g3v1585870, Lj0g3v0166979, Lj0g3v0176069, Lj1g3v4419910, Lj1g3v1380960, Lj4g3v2081420, Lj0g3v0274369, Lj0g3v0263029, Lj0g3v0113109, Lj1g3v1340510, Lj6g3v0778650, Lj5g3v0308900, Lj0g3v0079239,
Lj3g3v1378320, Lj5g3v1529970, Lj3g3v0948960, Lj0g3v0185489, Lj0g3v0102359, Lj0g3v0041229, Lj0g3v0141529, Lj0g3v0156239, Lj2g3v3319030, Lj0g3v0186469, Lj0g3v0007629, Lj2g3v0911710, Lj4g3v2717180, Lj0g3v0140629, Lj5g3v1530060, Lj0g3v0129439, Lj4g3v1333370, Lj3g3v2769340, Lj0g3v0121199, Lj1g3v1930190, Lj0g3v0173079, Lj6g3v1028690, Lj2g3v2726500, Lj0g3v0091549, Lj0g3v0004469,
Lj2g3v3245740, Lj0g3v0035509, Lj0g3v0216859, Lj4g3v2226730, Lj4g3v2282950, Lj1g3v0651960, Lj4g3v1140640, Lj3g3v0618160, Lj2g3v0915120, Lj0g3v0184029, Lj3g3v0755340, Lj0g3v0061289, Lj4g3v1333390, Lj4g3v1632030, Lj3g3v2187040, Lj2g3v1337600, Lj0g3v0288489, Lj0g3v0011599, Lj5g3v1118470, Lj0g3v0047989, Lj3g3v2589360, Lj3g3v3475600, Lj4g3v1152970, Lj6g3v1753370, Lj0g3v0140639,
Lj3g3v3376290, Lj2g3v3224240, Lj1g3v4831750, Lj3g3v0429260, Lj0g3v0147079, Lj0g3v0184479, Lj4g3v1684360, Lj4g3v2400800, Lj2g3v0635880, Lj5g3v0889470, Lj1g3v3754800, Lj0g3v0135089, Lj2g3v0704970, Lj0g3v0046799, Lj0g3v0111449, Lj0g3v0284329, Lj0g3v0158739, Lj1g3v0786140, Lj1g3v1486310, Lj4g3v1800260, Lj0g3v0172449, Lj0g3v0209279, Lj3g3v1855360, Lj6g3v0984690, Lj3g3v2576080,
Lj6g3v1732740, Lj4g3v0912450, Lj4g3v2715930, Lj3g3v3338480, Lj0g3v0227079, Lj0g3v0215119, Lj3g3v3236600, Lj4g3v1273560, Lj0g3v0288149, Lj6g3v1984420, Lj3g3v1517410, Lj6g3v1966410, Lj3g3v3199790, Lj0g3v0185469, Lj1g3v3964730, Lj0g3v0248059, Lj3g3v2996040, Lj5g3v1849520, Lj0g3v0011049, Lj3g3v2995880, Lj4g3v1333090, Lj0g3v0261809, Lj3g3v0213030, Lj6g3v1931440, Lj5g3v1014790,
Lj2g3v3413410, Lj5g3v1415270, Lj0g3v0267429, Lj4g3v0706610, Lj1g3v2938570, Lj0g3v0155989, Lj0g3v0252569, Lj0g3v0056859, Lj4g3v0975470, Lj1g3v3904490, Lj4g3v2819900, Lj0g3v0035209, Lj5g3v0878230, Lj3g3v3188360, Lj0g3v0115449, Lj2g3v2610990, Lj4g3v1153010, Lj4g3v0484660, Lj5g3v0976200, Lj1g3v0264220, Lj5g3v2215040, Lj0g3v0085609, Lj0g3v0199339, Lj5g3v0659470, Lj3g3v2309700,
Lj5g3v2215050, Lj1g3v5021190, Lj6g3v0647580, Lj5g3v1073660, Lj6g3v0923340, Lj5g3v1497870, Lj1g3v4765230, Lj0g3v0082909, Lj1g3v1316930, Lj3g3v0129260, Lj5g3v0817380, Lj1g3v4528460, Lj0g3v0018089, Lj6g3v2006020, Lj3g3v0461270, Lj4g3v1331640, Lj3g3v2062670, Lj0g3v0083709, Lj2g3v0571430, Lj4g3v0973390, Lj1g3v3329700, Lj1g3v0270430, Lj4g3v1236970, Lj1g3v4515690, Lj5g3v0539960,
Lj0g3v0097709, Lj1g3v4317620, Lj3g3v3375900, Lj2g3v3007280, Lj1g3v2839230, Lj3g3v2282430, Lj0g3v0012649, Lj0g3v0125389, Lj0g3v0201919, Lj0g3v0032279, Lj1g3v1686690, Lj1g3v3642120, Lj0g3v0099489, Lj2g3v2843460, Lj1g3v1527370, Lj0g3v0145469, Lj2g3v0287050, Lj4g3v0975430, Lj0g3v0252559, Lj5g3v1529840, Lj1g3v0841410, Lj3g3v1866030, Lj0g3v0229219, Lj3g3v2921020, Lj1g3v4241110,
Lj5g3v0243320, Lj1g3v3382520, Lj0g3v0214889, Lj0g3v0196819, Lj4g3v0227810, Lj4g3v2523910, Lj6g3v1468240, Lj3g3v1015560, Lj2g3v1022990, Lj0g3v0104459, Lj0g3v0286579, Lj2g3v1728900, Lj0g3v0183809, Lj4g3v2093710, Lj0g3v0069679, Lj1g3v0114200, Lj5g3v1170920, Lj1g3v4955030, Lj6g3v1369700, Lj3g3v1472520, Lj3g3v3513790, Lj2g3v2985990, Lj3g3v1604010, Lj0g3v0260159, Lj4g3v0575240,
Lj0g3v0240219, Lj6g3v1879990, Lj3g3v0213020, Lj4g3v1217140, Lj1g3v1381000, Lj0g3v0122399, Lj0g3v0161059, Lj0g3v0113409, Lj1g3v0627680, Lj5g3v0308760, Lj0g3v0250129, Lj4g3v1201960, Lj4g3v1982170, Lj5g3v2297910, Lj1g3v4241100, Lj1g3v4139560, Lj0g3v0011249, Lj2g3v3319020, Lj3g3v3363470, Lj0g3v0272319, Lj0g3v0073739, Lj1g3v4434220, Lj1g3v2417660, Lj4g3v0335790, Lj6g3v0437300,
Lj0g3v0185329, Lj2g3v0739580, Lj6g3v1319720, Lj0g3v0013019, Lj2g3v0690090, Lj0g3v0272589, Lj4g3v2151430, Lj1g3v0129700, Lj6g3v1201420, Lj1g3v4579420, Lj6g3v2156540, Lj4g3v2679660, Lj1g3v4047340, Lj1g3v1222470, Lj0g3v0192399, Lj3g3v1339010, Lj5g3v1014620, Lj5g3v0085090, Lj1g3v0318750, Lj0g3v0086469, Lj0g3v0074429, Lj1g3v3182440, Lj1g3v0604990, Lj0g3v0099499, Lj6g3v1995810,
Lj0g3v0209659, Lj5g3v0471490, Lj2g3v3106090, Lj0g3v0155499, Lj1g3v2294850, Lj0g3v0203529, Lj0g3v0112169, Lj0g3v0239409, Lj0g3v0196379, Lj3g3v2315520, Lj0g3v0035339, Lj1g3v1134090, Lj0g3v0254519, Lj1g3v4139590, Lj0g3v0276289, Lj3g3v1855790, Lj0g3v0177669, Lj1g3v3023830, Lj4g3v0485660, Lj3g3v2085920, Lj2g3v1241170, Lj1g3v4579430, Lj6g3v1887730, Lj3g3v2809060, Lj1g3v2068700,
Lj6g3v1995850, Lj1g3v1787910, Lj5g3v1811390, Lj1g3v1316940, Lj0g3v0278739, Lj3g3v1517440, Lj0g3v0252259, Lj4g3v0098330, Lj0g3v0096849, Lj0g3v0233379, Lj0g3v0035999, Lj0g3v0034479, Lj3g3v0465920, Lj0g3v0236439, Lj4g3v1787040, Lj4g3v2823370, Lj0g3v0145759, Lj0g3v0234029, Lj2g3v1695250, Lj2g3v0343910, Lj1g3v4107100, Lj0g3v0278749, Lj1g3v0411340, Lj5g3v1538670, Lj0g3v0235759,
Lj0g3v0258529, Lj0g3v0096249, Lj4g3v2121690, Lj0g3v0242849, Lj1g3v0984120, Lj5g3v0196860, Lj0g3v0198909, Lj0g3v0177219, Lj5g3v0469150, Lj1g3v2315270, Lj1g3v4820040, Lj0g3v0288349, Lj4g3v1089380, Lj4g3v2287060, Lj4g3v1108230, Lj0g3v0236929, Lj0g3v0023549, Lj2g3v0812030, Lj1g3v1525950, Lj1g3v4830470, Lj3g3v1956740, Lj0g3v0102469, Lj5g3v0510810, Lj0g3v0157759, Lj3g3v0488410,
Lj4g3v0684250, Lj1g3v4253340, Lj0g3v0111269, Lj4g3v0483900, Lj0g3v0199139, Lj1g3v2126100, Lj0g3v0127379, Lj0g3v0284469, Lj4g3v0210340, Lj4g3v2678550, Lj0g3v0076329, Lj4g3v0654130, Lj2g3v0226940, Lj0g3v0002819, Lj1g3v1857400, Lj5g3v1698910, Lj0g3v0034519, Lj2g3v3019650, Lj0g3v0246529, Lj3g3v3476790, Lj1g3v4565020, Lj5g3v2266280, Lj2g3v0063640, Lj1g3v4288990, Lj0g3v0219899,
Lj5g3v1774570, Lj2g3v0039240, Lj3g3v0933430, Lj0g3v0249649, Lj6g3v0029930, Lj2g3v0621230, Lj6g3v0468520, Lj0g3v0214469, Lj4g3v1539340, Lj0g3v0007639, Lj4g3v1151790, Lj6g3v1966890, Lj1g3v0052600, Lj3g3v0488370, Lj4g3v1845690, Lj1g3v1091400, Lj0g3v0011969, Lj1g3v4289020, Lj3g3v3752220, Lj2g3v3223970, Lj0g3v0284849, Lj2g3v0167130, Lj0g3v0285889, Lj2g3v0276540, Lj4g3v0684210
